Pathway: Pentose and glucuronate interconversions - Heterocephalus glaber (naked mole-rat)
KEGG pathway hgl00040
Organism: Heterocephalus glaber (naked mole-rat) (Eukaryotes > Animals > Mammals > Rodents)
Derived from the reference map by orthology, which does not show that the pathway is active here.
Class: Metabolism > Carbohydrate metabolism

Glucuronate pathway (uronate pathway) (module M00014, complete in this genome)
Step 1: UDP-glucose <=> UDP-glucuronate. UDP-glucose + H2O + 2 NAD+ <=> UDP-glucuronate + 2 NADH + 2 H+ (R00286, EC 1.1.1.22). Catalysed by UDPglucose 6-dehydrogenase: Ugdh (101726266).
Step 2: UDP-glucuronate <=> beta-D-Glucuronoside. UDP-glucuronate + ROH <=> UDP + beta-D-Glucuronoside (R01383, EC 2.4.1.17). Catalysed by glucuronosyltransferase: Ugt1a6 (101707823), Ugt2a1 (101713955), 101712271, 101711049, 101711920, 101698281, 101710483, 101699331, 101700403, 101722538, 101697239.
Step 3: beta-D-Glucuronoside => D-Glucuronate. H2O + beta-D-Glucuronoside <=> D-Glucuronate + Alcohol (R01478, EC 3.2.1.31). Catalysed by beta-glucuronidase: Gusb (101709573); klotho: Kl (101723147).
Step 4: D-Glucuronate <=> L-Gulonate. L-Gulonate + NADP+ <=> D-Glucuronate + NADPH + H+ (R01481, EC 1.1.1.2). Catalysed by alcohol dehydrogenase (NADP+): Akr1a1 (101710959).
Step 5: L-Gulonate <=> 3-Dehydro-L-gulonate. L-Gulonate + NAD+ <=> 3-Dehydro-L-gulonate + NADH + H+ (R02640, EC 1.1.1.45). Catalysed by L-gulonate 3-dehydrogenase: Cryl1 (101708457).
Step 6: 3-Dehydro-L-gulonate <=> L-Xylulose. Reaction R01905. No gene is listed for this step.
Step 7: L-Xylulose <=> Xylitol. Xylitol + NADP+ <=> L-Xylulose + NADPH + H+ (R01904, EC 1.1.1.10). Catalysed by L-xylulose reductase: Dcxr (101724611).
Step 8: Xylitol <=> D-Xylulose. Xylitol + NAD+ <=> D-Xylulose + NADH + H+ (R01896, EC 1.1.1.14). Catalysed by L-iditol 2-dehydrogenase: Sord (101699735).
Step 9: D-Xylulose <=> D-Xylulose 5-phosphate. ATP + D-Xylulose <=> ADP + D-Xylulose 5-phosphate (R01639, EC 2.7.1.17). Catalysed by xylulokinase: Xylb (101712072).

Further reactions
- D-Glucose 1-phosphate => UDP-glucose. UTP + D-Glucose 1-phosphate <=> Diphosphate + UDP-glucose (R00289, EC 2.7.7.9). Catalysed by UTP--glucose-1-phosphate uridylyltransferase: Ugp2 (101717993).
- Xylitol <=> D-Xylose. Xylitol + NADP+ <=> D-Xylose + NADPH + H+ (R01431, EC 1.1.1.21). Catalysed by aldehyde reductase: Akr1b10 (101706493), Akr1b1 (101720124), 101705915.
- D-Xylose => D-Xylonolactone. D-Xylose + NADP+ <=> D-Xylonolactone + NADPH + H+ (R01430, EC 1.1.1.179). Catalysed by dihydrodiol dehydrogenase / D-xylose 1-dehydrogenase (NADP): Dhdh (101713222).
- D-Ribulose 5-phosphate <=> D-Xylulose 5-phosphate (R01529, EC 5.1.3.1). Catalysed by ribulose-phosphate 3-epimerase: 101703922, Rpe (101698495).
- D-Ribulose <=> D-Ribulose 5-phosphate. ATP + D-Ribulose <=> ADP + D-Ribulose 5-phosphate (R01526, EC 2.7.1.47). Catalysed by D-ribulokinase: Fggy (101720549).
- L-Arabitol <=> L-Arabinose. L-Arabitol + NAD+ <=> L-Arabinose + NADH + H+ (R01758, EC 1.1.1.21). Catalysed by aldehyde reductase: Akr1b10, Akr1b1, 101705915.
- L-Arabitol <=> L-Arabinose. L-Arabitol + NADP+ <=> L-Arabinose + NADPH + H+ (R01759, EC 1.1.1.21). Catalysed by aldehyde reductase: Akr1b10, Akr1b1, 101705915.
- D-Ribitol 5-phosphate <=> CDP-ribitol. CTP + D-Ribitol 5-phosphate <=> Diphosphate + CDP-ribitol (R02921, EC 2.7.7.40). Catalysed by D-ribitol-5-phosphate cytidylyltransferase: Crppa (101708024).

Compounds on the reference map, across all species
Pyruvate; 2-Oxoglutarate; UDP-glucose; D-Glucose 1-phosphate; Glycerone phosphate; Glycerol; UDP-glucuronate; D-Xylose; D-Glucuronate; D-Ribulose 5-phosphate; 2-Dehydro-3-deoxy-D-gluconate; D-Arabinose; D-Xylulose 5-phosphate; L-Arabinose; Glycolaldehyde; D-Ribulose; D-Xylulose; L-Xylulose; D-Galacturonate; Xylitol; 2,5-Dioxopentanoate; Pectate; Ribitol; D-Lyxose; D-Xylonate; L-Ribulose; D-Mannonate; L-Arabitol; D-Tagaturonate; 3-Dehydro-L-gulonate; Pectin; CDP-ribitol; L-Gulonate; D-Altronate; D-Fructuronate; D-Ribitol 5-phosphate; L-Ribulose 5-phosphate; L-Lyxose; D-Arabitol; D-Xylonolactone; Digalacturonate; L-Glyceraldehyde; D-Xylono-1,4-lactone; beta-D-Glucuronoside; L-Xylulose 5-phosphate; 2-Dehydro-3-deoxy-D-xylonate; 5-Dehydro-4-deoxy-D-glucuronate; (4S)-4,6-Dihydroxy-2,5-dioxohexanoate; (4R,5S)-4,5,6-Trihydroxy-2,3-dioxohexanoate; D-Glucuronate 1-phosphate; L-Xylonate; L-Lyxonate; 4-(4-Deoxy-alpha-D-gluc-4-enuronosyl)-D-galacturonate; L-Xylulose 1-phosphate; 3-Dehydro-L-gulonate 6-phosphate; L-Galactonate; 2-Dehydro-3-deoxy-L-galactonate; D-Ribulose 1-phosphate; 4-Deoxy-L-threo-hex-4-enopyranuronate

Modules complete in this genome
- Ascorbate biosynthesis, animals, glucose-1P => ascorbate (M00129)
- Glucuronate pathway (uronate pathway) (M00014)

Related pathways
- Glycolysis / Gluconeogenesis; Citrate cycle (TCA cycle); Pentose phosphate pathway; Galactose metabolism; Ascorbate and aldarate metabolism; Starch and sucrose metabolism; Amino sugar and nucleotide sugar metabolism; Glycerolipid metabolism; Inositol phosphate metabolism; Riboflavin metabolism
